Ribosome - Rhizobium sullae
KEGG pathway rsul03010
Organism: Rhizobium sullae (Prokaryotes > Bacteria > Alphaproteobacteria > Rhizobium)
Projected from a reference pathway through KEGG orthologs, so not all of it need apply to this organism.
Class: Genetic Information Processing > Translation

## Genes
- N2599_13715: 16S ribosomal RNA [K01977]
- N2599_15910: 16S ribosomal RNA [K01977]
- N2599_18345: 16S ribosomal RNA [K01977]
- N2599_13700: 23S ribosomal RNA [K01980]
- N2599_15895: 23S ribosomal RNA [K01980]
- N2599_18360: 23S ribosomal RNA [K01980]
- rrf (N2599_13695): 5S ribosomal RNA [K01985]
- rrf (N2599_15890): 5S ribosomal RNA [K01985]
- rrf (N2599_18365): 5S ribosomal RNA [K01985]
- rpsA (N2599_18795): 30S ribosomal protein S1 [K02945]
- rpsB (N2599_09175): 30S ribosomal protein S2 [K02967]
- rpsC (N2599_10020): 30S ribosomal protein S3 [K02982]
- rpsD (N2599_07690): 30S ribosomal protein S4 [K02986]
- rpsE (N2599_09965): 30S ribosomal protein S5 [K02988]
- rpsF (N2599_04485): 30S ribosomal protein S6 [K02990]
- rpsG (N2599_10070): 30S ribosomal protein S7 [K02992]
- rpsH (N2599_09980): 30S ribosomal protein S8 [K02994]
- rpsI (N2599_10765): 30S ribosomal protein S9 [K02996]
- rpsJ (N2599_10055): 30S ribosomal protein S10 [K02946]
- rpsK (N2599_09935): 30S ribosomal protein S11 [K02948]
- rpsL (N2599_10075): 30S ribosomal protein S12 [K02950]
- rpsM (N2599_09940): 30S ribosomal protein S13 [K02952]
- rpsN (N2599_09985): 30S ribosomal protein S14 [K02954]
- rpsO (N2599_18975): 30S ribosomal protein S15 [K02956]
- rpsP (N2599_16930): 30S ribosomal protein S16 [K02959]
- rpsQ (N2599_10005): 30S ribosomal protein S17 [K02961]
- rpsR (N2599_04480): 30S ribosomal protein S18 [K02963]
- rpsS (N2599_10030): 30S ribosomal protein S19 [K02965]
- rpsT (N2599_20550): 30S ribosomal protein S20 [K02968]
- rpsU (N2599_15040): 30S ribosomal protein S21 [K02970]
- rpsU (N2599_15055): 30S ribosomal protein S21 [K02970]
- rpsU (N2599_23400): 30S ribosomal protein S21 [K02970]
- rplA (N2599_10110): 50S ribosomal protein L1 [K02863]
- rplB (N2599_10035): 50S ribosomal protein L2 [K02886]
- rplC (N2599_10050): 50S ribosomal protein L3 [K02906]
- rplD (N2599_10045): 50S ribosomal protein L4 [K02926]
- rplE (N2599_09990): 50S ribosomal protein L5 [K02931]
- rplF (N2599_09975): 50S ribosomal protein L6 [K02933]
- rplI (N2599_04470): 50S ribosomal protein L9 [K02939]
- rplJ (N2599_10105): 50S ribosomal protein L10 [K02864]
- rplK (N2599_10115): 50S ribosomal protein L11 [K02867]
- rplL (N2599_10100): 50S ribosomal protein L7/L12 [K02935]
- rplM (N2599_10760): 50S ribosomal protein L13 [K02871]
- rplN (N2599_10000): 50S ribosomal protein L14 [K02874]
- rplO (N2599_09955): 50S ribosomal protein L15 [K02876]
- rplP (N2599_10015): 50S ribosomal protein L16 [K02878]
- rplQ (N2599_09925): 50S ribosomal protein L17 [K02879]
- rplR (N2599_09970): 50S ribosomal protein L18 [K02881]
- rplS (N2599_16945): 50S ribosomal protein L19 [K02884]
- rplT (N2599_19600): 50S ribosomal protein L20 [K02887]
- rplU (N2599_17630): 50S ribosomal protein L21 [K02888]
- rplV (N2599_10025): 50S ribosomal protein L22 [K02890]
- N2599_10040: 50S ribosomal protein L23 [K02892]
- rplX (N2599_09995): 50S ribosomal protein L24 [K02895]
- N2599_11545: 50S ribosomal protein L25/general stress protein Ctc [K02897]
- rpmA (N2599_17635): 50S ribosomal protein L27 [K02899]
- rpmB (N2599_16255): 50S ribosomal protein L28 [K02902]
- rpmC (N2599_10010): 50S ribosomal protein L29 [K02904]
- rpmD (N2599_09960): 50S ribosomal protein L30 [K02907]
- rpmE (N2599_14515): 50S ribosomal protein L31 [K02909]
- rpmF (N2599_17355): 50S ribosomal protein L32 [K02911]
- rpmG (N2599_10475): 50S ribosomal protein L33 [K02913]
- rpmH (N2599_00385): 50S ribosomal protein L34 [K02914]
- rpmI (N2599_19595): 50S ribosomal protein L35 [K02916]
- ykgO (N2599_14595): type [K02919]
